Organism: Sediminihaliea albiluteola. Proteins placed by automatic annotation (unreviewed entries).

Sub-pathway: IMP from 5-formamido-1-(5-phospho-D-ribosyl)imidazole-4-carboxamide
Step 1 of 1: IMP cyclohydrolase (EC 3.5.4.10); phosphoribosylaminoimidazolecarboxamide formyltransferase (EC 2.1.2.3). Genes: purH (H2508_13285, A0A7W2TY63)
  IMP + H2O = 5-formamido-1-(5-phospho-D-ribosyl)imidazole-4-carboxamide [RHEA:18445]
  (6R)-10-formyltetrahydrofolate + 5-amino-1-(5-phospho-beta-D-ribosyl)imidazole-4-carboxamide = 5-formamido-1-(5-phospho-D-ribosyl)imidazole-4-carboxamide + (6S)-5,6,7,8-tetrahydrofolate [RHEA:22192]

Sub-pathway: N(1)-(5-phospho-D-ribosyl)glycinamide from 5-phospho-alpha-D-ribose 1-diphosphate
Step 1 of 2: amidophosphoribosyltransferase (EC 2.4.2.14). Genes: purF (H2508_02845, A0A7W2TUA4)
  5-phospho-beta-D-ribosylamine + L-glutamate + diphosphate = 5-phospho-alpha-D-ribose 1-diphosphate + L-glutamine + H2O [RHEA:14905]
Step 2 of 2: phosphoribosylamine--glycine ligase (EC 6.3.4.13). Genes: purD (H2508_13280, A0A7W2TY32)
  5-phospho-beta-D-ribosylamine + glycine + ATP = N(1)-(5-phospho-beta-D-ribosyl)glycinamide + ADP + phosphate + H(+) [RHEA:17453]

Sub-pathway: N(2)-formyl-N(1)-(5-phospho-D-ribosyl)glycinamide from N(1)-(5-phospho-D-ribosyl)glycinamide (10-formyl THF route)
Step 1 of 1: phosphoribosylglycinamide formyltransferase 1 (EC 2.1.2.2). Genes: purN (H2508_06730, A0A7W2TVP1)
  N(1)-(5-phospho-beta-D-ribosyl)glycinamide + (6R)-10-formyltetrahydrofolate = N(2)-formyl-N(1)-(5-phospho-beta-D-ribosyl)glycinamide + (6S)-5,6,7,8-tetrahydrofolate + H(+) [RHEA:15053]

Sub-pathway: 5-amino-1-(5-phospho-D-ribosyl)imidazole from N(2)-formyl-N(1)-(5-phospho-D-ribosyl)glycinamide
Step 1 of 2: phosphoribosylformylglycinamidine synthase (EC 6.3.5.3). Genes: purL (H2508_06055, A0A7W2TVF6)
  N(2)-formyl-N(1)-(5-phospho-beta-D-ribosyl)glycinamide + L-glutamine + ATP + H2O = 2-formamido-N(1)-(5-O-phospho-beta-D-ribosyl)acetamidine + L-glutamate + ADP + phosphate + H(+) [RHEA:17129]
Step 2 of 2: phosphoribosylformylglycinamidine cyclo-ligase (EC 6.3.3.1). Genes: purM (H2508_06725, A0A7W2YJ75)
  2-formamido-N(1)-(5-O-phospho-beta-D-ribosyl)acetamidine + ATP = 5-amino-1-(5-phospho-beta-D-ribosyl)imidazole + ADP + phosphate + H(+) [RHEA:23032]

Sub-pathway: 5-amino-1-(5-phospho-D-ribosyl)imidazole-4-carboxylate from 5-amino-1-(5-phospho-D-ribosyl)imidazole (N5-CAIR route)
Step 2 of 2: 5-(carboxyamino)imidazole ribonucleotide mutase (EC 5.4.99.18). Genes: purE (H2508_11835, A0A7W2TXL6)
  5-carboxyamino-1-(5-phospho-D-ribosyl)imidazole + H(+) = 5-amino-1-(5-phospho-D-ribosyl)imidazole-4-carboxylate [RHEA:13193]

Sub-pathway: 5-amino-1-(5-phospho-D-ribosyl)imidazole-4-carboxamide from 5-amino-1-(5-phospho-D-ribosyl)imidazole-4-carboxylate
Step 1 of 2: phosphoribosylaminoimidazolesuccinocarboxamide synthase (EC 6.3.2.6). Genes: purC (H2508_05280, A0A7W2YJP2)
  5-amino-1-(5-phospho-D-ribosyl)imidazole-4-carboxylate + L-aspartate + ATP = (2S)-2-[5-amino-1-(5-phospho-beta-D-ribosyl)imidazole-4-carboxamido]succinate + ADP + phosphate + 2 H(+) [RHEA:22628]
Step 2 of 2: adenylosuccinate lyase (EC 4.3.2.2). Genes: purB (H2508_04305, A0A7W2YIR8)
  N(6)-(1,2-dicarboxyethyl)-AMP = fumarate + AMP [RHEA:16853]
  (2S)-2-[5-amino-1-(5-phospho-beta-D-ribosyl)imidazole-4-carboxamido]succinate = 5-amino-1-(5-phospho-beta-D-ribosyl)imidazole-4-carboxamide + fumarate [RHEA:23920]

Sub-pathway: formate from 10-formyl-5,6,7,8-tetrahydrofolate
Step 1 of 1: formyltetrahydrofolate deformylase (EC 3.5.1.10). Genes: purU (H2508_04030, A0A7W2TUU1)
  (6R)-10-formyltetrahydrofolate + H2O = (6S)-5,6,7,8-tetrahydrofolate + formate + H(+) [RHEA:19833]

Pathway: IMP biosynthesis via de novo pathway (purine metabolism) in Sediminihaliea albiluteola.
